Folate transport and metabolism - Chryseobacterium capnotolerans
KEGG pathway ccao04981
Organism: Chryseobacterium capnotolerans (Prokaryotes > Bacteria > Bacteroidota > Chryseobacterium)
The steps and any description are KEGG's general ones. This genome's genes are matched to them by orthology.
Class: Organismal Systems > Digestive system

## Genes
- H5J24_18915: dihydrofolate reductase [K00287; EC 1.5.1.3]
- metH (H5J24_19790): methionine synthase [K00548; EC 2.1.1.13]
- H5J24_19800: homocysteine S-methyltransferase family protein [K00548; EC 2.1.1.13]
